Lipopolysaccharide biosynthesis in Pseudochryseolinea flava

Class: Bacterial outer membrane biogenesis. Proteins placed by automatic annotation (unreviewed entries).

Member: 3-deoxy-8-phosphooctulonate synthase (EC 2.5.1.55). Genes: kdsA (DQQ10_10435, A0A364Y352)
  D-arabinose 5-phosphate + phosphoenolpyruvate + H2O = 3-deoxy-alpha-D-manno-2-octulosonate-8-phosphate + phosphate [RHEA:14053]
